Pathway: Peptidoglycan biosynthesis - Nitrincola iocasae
KEGG pathway nik00550
Organism: Nitrincola iocasae (Prokaryotes > Bacteria > other Gammaproteobacteria > Nitrincola)
Derived from the reference map by orthology, which does not show that the pathway is active here.
Class: Metabolism > Glycan biosynthesis and metabolism

Peptidoglycan is a macromolecule made of long aminosugar strands cross-linked by short peptides. It forms the cell wall in bacteria surrounding the cytoplasmic membrane. The glycan strands are typically comprised of repeating N-acetylglucosamine (GlcNAc) and N-acetylmuramic acid (MurNAc) disaccharides. Each MurNAc is linked to a peptide of three to five amino acid residues. Disaccharide subunits are first assembled on the cytoplasmic side of the bacterial membrane on a polyisoprenoid anchor (lipid I and II). Polymerization of disaccharide subunits by transglycosylases and cross-linking of glycan strands by transpeptidases occur on the other side of the membrane. Bacterial cell wall biosynthesis inhibitors form a major class of antibiotics.

Reactions:
- UDP-N-acetyl-alpha-D-glucosamine => UDP-N-acetyl-3-(1-carboxyvinyl)-D-glucosamine. Phosphoenolpyruvate + UDP-N-acetyl-alpha-D-glucosamine <=> UDP-N-acetyl-3-(1-carboxyvinyl)-D-glucosamine + Orthophosphate (R00660, EC 2.5.1.7). Catalysed by UDP-N-acetylglucosamine 1-carboxyvinyltransferase: murA (F5I99_13735).
- UDP-N-acetyl-3-(1-carboxyvinyl)-D-glucosamine => UDP-N-acetylmuramate. UDP-N-acetylmuramate + NAD+ <=> UDP-N-acetyl-3-(1-carboxyvinyl)-D-glucosamine + NADH + H+ (R03191, EC 1.3.1.98). Catalysed by UDP-N-acetylmuramate dehydrogenase: murB (F5I99_08335).
- UDP-N-acetylmuramate => UDP-N-acetylmuramoyl-L-alanine. ATP + UDP-N-acetylmuramate + L-Alanine <=> ADP + Orthophosphate + UDP-N-acetylmuramoyl-L-alanine (R03193, EC 6.3.2.8). Catalysed by UDP-N-acetylmuramate--alanine ligase: murC (F5I99_04310).
- UDP-N-acetylmuramoyl-L-alanine => UDP-N-acetylmuramoyl-L-alanyl-D-glutamate. ATP + UDP-N-acetylmuramoyl-L-alanine + D-Glutamate <=> ADP + Orthophosphate + UDP-N-acetylmuramoyl-L-alanyl-D-glutamate (R02783, EC 6.3.2.9). Catalysed by UDP-N-acetylmuramoylalanine--D-glutamate ligase: F5I99_04295.
- UDP-N-acetylmuramoyl-L-alanyl-gamma-D-glutamyl-L-lysine + D-Alanyl-D-alanine => UDPMurNAc(oyl-L-Ala-D-gamma-Glu-L-Lys-D-Ala-D-Ala). ATP + UDP-N-acetylmuramoyl-L-alanyl-gamma-D-glutamyl-L-lysine + D-Alanyl-D-alanine <=> ADP + Orthophosphate + UDPMurNAc(oyl-L-Ala-D-gamma-Glu-L-Lys-D-Ala-D-Ala) (R04573, EC 6.3.2.10). Catalysed by UDP-N-acetylmuramoyl-tripeptide--D-alanyl-D-alanine ligase: F5I99_04285.
- UDPMurNAc(oyl-L-Ala-D-gamma-Glu-L-Lys-D-Ala-D-Ala) + di-trans,poly-cis-Undecaprenyl phosphate => MurAc(oyl-L-Ala-D-gamma-Glu-L-Lys-D-Ala-D-Ala)-diphospho-undecaprenol. UDPMurNAc(oyl-L-Ala-D-gamma-Glu-L-Lys-D-Ala-D-Ala) + di-trans,poly-cis-Undecaprenyl phosphate <=> UMP + MurAc(oyl-L-Ala-D-gamma-Glu-L-Lys-D-Ala-D-Ala)-diphospho-undecaprenol (R05629, EC 2.7.8.13). Catalysed by phospho-N-acetylmuramoyl-pentapeptide-transferase: F5I99_04290.
- MurAc(oyl-L-Ala-D-gamma-Glu-L-Lys-D-Ala-D-Ala)-diphospho-undecaprenol => Undecaprenyl-diphospho-N-acetylmuramoyl-(N-acetylglucosamine)-L-alanyl-gamma-D-glutamyl-L-lysyl-D-alanyl-D-alanine. MurAc(oyl-L-Ala-D-gamma-Glu-L-Lys-D-Ala-D-Ala)-diphospho-undecaprenol + UDP-N-acetyl-alpha-D-glucosamine <=> Undecaprenyl-diphospho-N-acetylmuramoyl-(N-acetylglucosamine)-L-alanyl-gamma-D-glutamyl-L-lysyl-D-alanyl-D-alanine + UDP (R05662, EC 2.4.1.227). Catalysed by UDP-N-acetylglucosamine--N-acetylmuramyl-(pentapeptide) pyrophosphoryl-undecaprenol N-acetylglucosamine transferase: murG (F5I99_04305).
- UDP-N-acetylmuramoyl-L-alanyl-D-glutamate => UDP-N-acetylmuramoyl-L-alanyl-gamma-D-glutamyl-meso-2,6-diaminopimelate. ATP + UDP-N-acetylmuramoyl-L-alanyl-D-glutamate + meso-2,6-Diaminoheptanedioate <=> ADP + Orthophosphate + UDP-N-acetylmuramoyl-L-alanyl-gamma-D-glutamyl-meso-2,6-diaminopimelate (R02788, EC 6.3.2.13). Catalysed by UDP-N-acetylmuramoyl-L-alanyl-D-glutamate--2,6-diaminopimelate ligase: F5I99_04280.
- UDP-N-acetylmuramoyl-L-alanyl-gamma-D-glutamyl-meso-2,6-diaminopimelate + D-Alanyl-D-alanine => UDP-N-acetylmuramoyl-L-alanyl-D-glutamyl-6-carboxy-L-lysyl-D-alanyl-D-alanine. ATP + UDP-N-acetylmuramoyl-L-alanyl-gamma-D-glutamyl-meso-2,6-diaminopimelate + D-Alanyl-D-alanine <=> ADP + Orthophosphate + UDP-N-acetylmuramoyl-L-alanyl-D-glutamyl-6-carboxy-L-lysyl-D-alanyl-D-alanine (R04617, EC 6.3.2.10). Catalysed by UDP-N-acetylmuramoyl-tripeptide--D-alanyl-D-alanine ligase: F5I99_04285.
- UDP-N-acetylmuramoyl-L-alanyl-D-glutamyl-6-carboxy-L-lysyl-D-alanyl-D-alanine + di-trans,poly-cis-Undecaprenyl phosphate => Undecaprenyl-diphospho-N-acetylmuramoyl-L-alanyl-D-glutamyl-meso-2,6-diaminopimeloyl-D-alanyl-D-alanine. UDP-N-acetylmuramoyl-L-alanyl-D-glutamyl-6-carboxy-L-lysyl-D-alanyl-D-alanine + di-trans,poly-cis-Undecaprenyl phosphate <=> UMP + Undecaprenyl-diphospho-N-acetylmuramoyl-L-alanyl-D-glutamyl-meso-2,6-diaminopimeloyl-D-alanyl-D-alanine (R05630, EC 2.7.8.13). Catalysed by phospho-N-acetylmuramoyl-pentapeptide-transferase: F5I99_04290.
- Undecaprenyl-diphospho-N-acetylmuramoyl-L-alanyl-D-glutamyl-meso-2,6-diaminopimeloyl-D-alanyl-D-alanine => Undecaprenyl-diphospho-N-acetylmuramoyl-(N-acetylglucosamine)-L-alanyl-D-glutamyl-meso-2,6-diaminopimeloyl-D-alanyl-D-alanine. Undecaprenyl-diphospho-N-acetylmuramoyl-L-alanyl-D-glutamyl-meso-2,6-diaminopimeloyl-D-alanyl-D-alanine + UDP-N-acetyl-alpha-D-glucosamine <=> Undecaprenyl-diphospho-N-acetylmuramoyl-(N-acetylglucosamine)-L-alanyl-D-glutamyl-meso-2,6-diaminopimeloyl-D-alanyl-D-alanine + UDP (R05032, EC 2.4.1.227). Catalysed by UDP-N-acetylglucosamine--N-acetylmuramyl-(pentapeptide) pyrophosphoryl-undecaprenol N-acetylglucosamine transferase: murG.
- UDP-N-acetyl-3-(1-carboxyvinyl)-D-glucosamine => UDP-N-acetylmuramate. UDP-N-acetylmuramate + NADP+ <=> UDP-N-acetyl-3-(1-carboxyvinyl)-D-glucosamine + NADPH + H+ (R03192, EC 1.3.1.98). Catalysed by UDP-N-acetylmuramate dehydrogenase: murB.
- D-Alanine <=> D-Alanyl-D-alanine. ATP + 2 D-Alanine <=> ADP + Orthophosphate + D-Alanyl-D-alanine (R01150, EC 6.3.2.4). Catalysed by D-alanine-D-alanine ligase: F5I99_04315.
- trans,trans-Farnesyl diphosphate => di-trans,poly-cis-Undecaprenyl diphosphate. trans,trans-Farnesyl diphosphate + 8 Isopentenyl diphosphate <=> di-trans,poly-cis-Undecaprenyl diphosphate + 8 Diphosphate (R06447, EC 2.5.1.31). Catalysed by undecaprenyl diphosphate synthase: uppS (F5I99_15090).
- di-trans,poly-cis-Undecaprenyl diphosphate => di-trans,poly-cis-Undecaprenyl phosphate. di-trans,poly-cis-Undecaprenyl diphosphate + H2O <=> di-trans,poly-cis-Undecaprenyl phosphate + Orthophosphate (R05627, EC 3.6.1.27). Catalysed by undecaprenyl-diphosphatase: F5I99_03245; undecaprenyl-diphosphatase: F5I99_17760.

Other genes on the map:
- F5I99_08960: hypothetical protein [K03814; EC 2.4.99.28]
- mtgA (F5I99_11380): monofunctional biosynthetic peptidoglycan transglycosylase [K03814; EC 2.4.99.28]
- F5I99_01340: penicillin-binding protein 1A [K05366; EC 2.4.99.28, 3.4.16.4]
- mrcB (F5I99_02915): penicillin-binding protein 1B [K05365; EC 2.4.99.28, 3.4.16.4]
- pbpC (F5I99_16585): peptidoglycan glycosyltransferase PbpC [K05367; EC 2.4.99.28]
- ftsW (F5I99_04300): putative lipid II flippase FtsW [K03588; EC 2.4.99.28]
- rodA (F5I99_15720): rod shape-determining protein RodA [K05837; EC 2.4.99.28]
- mrdA (F5I99_15725): penicillin-binding protein 2 [K05515; EC 3.4.16.4]
- F5I99_04275: penicillin-binding protein 2 [K03587; EC 3.4.16.4]
- F5I99_15710: D-alanyl-D-alanine carboxypeptidase [K07258; EC 3.4.16.4]
- dacB (F5I99_02315): D-alanyl-D-alanine carboxypeptidase/D-alanyl-D-alanine-endopeptidase [K07259; EC 3.4.16.4, 3.4.21.-]
